Sec pathway in Acidothermus cellulolyticus 11B ATCC 43068

Genome GCF_000015025.1 (Actinomycetota); 6 of 9 orthologous groups present.

- SecA, Preprotein translocase subunit SecA (COG0653): ACEL_RS09090 (WP_011720594.1, 1009 aa)
- SecE, Preprotein translocase subunit SecE (COG0690): ACEL_RS01535 (WP_041834866.1, 83 aa)
- SecY, Preprotein translocase subunit SecY (COG0201): ACEL_RS01700 (WP_011719163.1, 437 aa)
- Srp, Signal recognition particle GTPase Srp/Ffh (COG0541): ACEL_RS08050 (WP_011720398.1, 551 aa)
- FtsY, Signal recognition particle GTPase FtsY (COG0552): ACEL_RS08070 (WP_011720402.1, 413 aa)
- YidC, Membrane protein insertase Oxa1/YidC/SpoIIIJ (COG0706): ACEL_RS11195 (WP_011720993.1, 315 aa)
Not found in this genome: SecB (COG1952), SecG (COG1314), Oxa1 (COG1422)
